One subsystem of 488730.15 (emmamglass/ProbioticsAndWomensHealth), a genome-scale metabolic model of Burkholderia arboris: 13 reactions and 22 genes.
The model file names no subsystems; reactions are grouped by the subsystem or pathway that their identifiers have in BiGG, VMH, KEGG or MetaCyc, so a group may be only a fragment of its pathway.
Identifiers like tag:Tagg_0726 are KEGG genes, often of other species, which seem to stand in for this genome's matching genes.

1. Propanoate:CoA ligase (ADP-forming), EC 6.2.1.13
   Propionate + ATP + CoA <-> ADP + Phosphate + Propionyl-CoA  (cytosol)
   Genes: tag:Tagg_0726

2. Propionyladenylate:Coa Propionyltransferase, EC 6.2.1.1, 6.2.1.17
   CoA + Propionyladenylate <-> AMP + H+ + Propionyl-CoA  (cytosol)
   Genes: bsem:WJ12_18680 or bstl:BBJ41_38135 or bcep:APZ15_28140 or aoz:HUE56_26935 or lok:Loa_02491 or pcon:B0A89_14370 or hyb:Q5W_03760 or bpyr:ABD05_12335 or bstl:BBJ41_18025

3. PTAALT-RXN, EC 2.3.1.-, 2.3.1.222, 2.3.1.8
   Phosphate + Propionyl-CoA <-> Propionyl phosphate + CoA  (cytosol)
   Genes: bstl:BBJ41_18885

4. ATP:propanoate phosphotransferase, EC 2.7.2.1, 2.7.2.15
   ATP + Propionate <-> ADP + Propionyl phosphate  (cytosol)
   Genes: achr:C2U31_11105

5. Propanoyl-Coa:Oxaloacetate C-Propanoyltransferase, EC 2.3.3.5, 4.1.3.31
   H2O + Oxaloacetate + Propionyl-CoA -> CoA + H+ + 2-Methylcitrate  (cytosol)
   Genes: bstl:BBJ41_27355

6. 2-Hydroxybutane-1,2,3-tricarboxylate hydro-lyase, EC 4.2.1.79
   2-Methylcitrate <-> cis-2-Methylaconitate + H2O  (cytosol)
   Genes: bpyr:ABD05_32515 or bstl:BBJ41_32590

7. 2-Methylisocitrate Dehydratase, EC 4.2.1.99
   H2O + cis-2-Methylaconitate <-> Methylisocitrate  (cytosol)
   Genes: bur:Bcep18194_B1125

8. (2S,3R)-3-Hydroxybutane-1,2,3-tricarboxylate pyruvate-lyase, EC 4.1.3.30
   Methylisocitrate <-> Pyruvate + Succinate  (cytosol)
   Genes: ptu:PTUN_a2278 or bur:Bcep18194_B0141

9. ATP:propanoate adenyltransferase, EC 6.2.1.1, 6.2.1.17
   ATP + Propionate -> Propionyladenylate + PPi  (cytosol)
   Genes: bsem:WJ12_18680 or bstl:BBJ41_38135 or bcep:APZ15_28140 or aoz:HUE56_26935 or lok:Loa_02491 or pcon:B0A89_14370 or hyb:Q5W_03760 or bpyr:ABD05_12335 or bstl:BBJ41_18025

10. 1-Aminocyclopropane-1-Carboxylate Deaminase, EC 3.5.99.7, 4.1.99.4-
   1-Aminocyclopropane-1-carboxylate + H2O <-> NH3 + 2-Oxobutyrate  (cytosol)
   Genes: bpyr:ABD05_19930

11. 2-Hydroxybutyrate:NAD+ oxidoreductase, EC 1.1.1.27
   2-Hydroxybutyrate + NAD <-> NADH + H+ + 2-Oxobutyrate  (cytosol)
   Genes: bpar:BN117_4125

12. (S)-Methylmalonyl-Coa Carboxy-Lyase (Propanoyl-Coa-Forming), EC 4.1.1.41, 4.1.1.94, 7.2.4.3
   D-methylmalonyl-CoA + H+ -> CO2 + Propionyl-CoA  (cytosol)
   Genes: bsem:WJ12_04245

13. Glycerone-Phosphate Phosphate-Lyase (Methylglyoxal-Forming), EC 4.2.3.3
   Glycerone-phosphate -> Phosphate + 2-Oxopropanal  (cytosol)
   Genes: bsem:WJ12_11605

Subsystem: Propanoate metabolism